Organism: Fragaria vesca

Inferred computationally, by protein orthology, from the curated rice pathway; names of forms and residue numbers follow that pathway's proteins.

Steps in order:

Step 1: Aromatic-L-amino-acid decarboxylase
L-Trp → CO2 + tryptamine
Takes place in: cytosol
Catalyst: Homologues of Tryptophan decarboxylase (LOC_OS08G04560.1), aromatic-L-amino-acid decarboxylase activity (EC 4.1.1.28)
Where:
  L-Trp = L-tryptophan zwitterion
  Homologues of Tryptophan decarboxylase (LOC_OS08G04560.1) = any of mrna02422.1-v1.0-hybrid, mrna08353.1-v1.0-hybrid, mrna02421.1-v1.0-hybrid
Next: step 2
Leads on, in another pathway, to: Strictosidine synthase; tryptamine+H2O+O2->ammonia+indole acetaldehyde+H2O2; tryptamine+O2+NADPH->N-hydroxyl-tryptamine+H2O+NADP+

Step 2: tryptamine+NAD(P)H+H++O2->serotonin+NAD(P)++H2
tryptamine + NAD(P)H + H+ + O2 → 5HT + NAD(P)+ + H2
Takes place in: cytosol
Catalyst: Tryptamine 5-hydroxylase, oxidoreductase activity, acting on paired donors, with incorporation or reduction of molecular oxygen, NAD(P)H as one donor, and incorporation of one atom of oxygen (EC 1.14.13)
Where:
  NAD(P)H = any of NADH, NADPH
  5HT = serotonin(1+)
  NAD(P)+ = any of NAD+, NADP+
  H2 = dihydrogen
  Tryptamine 5-hydroxylase = any of Homologues of Tryptamine 5-hydroxylase (LOC_OS07G19130.1), Homologues of Tryptamine 5-hydroxylase (LOC_OS07G19210.1)
  Homologues of Tryptamine 5-hydroxylase (LOC_OS07G19130.1) = any of mrna08782.1-v1.0-hybrid, mrna34454.1-v1.0-hybrid
  Homologues of Tryptamine 5-hydroxylase (LOC_OS07G19210.1) = any of mrna18931.1-v1.0-hybrid, mrna18898.1-v1.0-hybrid, mrna09985.1-v1.0-hybrid, mrna22708.1-v1.0-hybrid, mrna34411.1-v1.0-hybrid, mrna19401.1-v1.0-hybrid, mrna34743.1-v1.0-hybrid, mrna26425.1-v1.0-hybrid, mrna34742.1-v1.0-hybrid, mrna34741.1-v1.0-hybrid, mrna34740.1-v1.0-hybrid, mrna05008.1-v1.0-hybrid, mrna26499.1-v1.0-hybrid, mrna09987.1-v1.0-hybrid, mrna05317.1-v1.0-hybrid, mrna22707.1-v1.0-hybrid, mrna34987.1-v1.0-hybrid, mrna34810.1-v1.0-hybrid, mrna18932.1-v1.0-hybrid, mrna34811.1-v1.0-hybrid, mrna26320.1-v1.0-hybrid, mrna34739.1-v1.0-hybrid, mrna17781.1-v1.0-hybrid
Next: step 3, step 4, step 6, step 5

Step 3: serotonin+caffeoyl-CoA->H++caffeoylserotonin+coenzyme A
5HT + caffeoyl-CoA → H+ + caffeoylserotonin + CoA-SH
Takes place in: cytosol
Catalyst: mrna23252.1-v1.0-hybrid, hydroxycinnamoyltransferase activity
Where:
  CoA-SH = coenzyme A(4-)

Step 4: feruloyl-CoA+serotonin->H++feruloylserotonin+coenzyme A
feruloyl-CoA + 5HT → H+ + feruloylserotonin + CoA-SH
Takes place in: cytosol
Where:
  feruloyl-CoA = trans-feruloyl-CoA

Step 5: 4-coumaroyl-CoA+serotonin->H++p-coumaroylserotonin+coenzyme A
4-coumaroyl-CoA + 5HT → H+ + p-coumaroylserotonin + CoA-SH
Takes place in: cytosol

Step 6: serotonin+(E)-cinnamoyl-CoA->H++cinnamoylserotonin+coenzyme A
5HT + (E)-cinnamoyl-CoA → H+ + cinnamoylserotonin + CoA-SH
Takes place in: cytosol

Participating genes (29): mrna02421.1-v1.0-hybrid, mrna02422.1-v1.0-hybrid, mrna05008.1-v1.0-hybrid, mrna05317.1-v1.0-hybrid, mrna08353.1-v1.0-hybrid, mrna08782.1-v1.0-hybrid, mrna09985.1-v1.0-hybrid, mrna09987.1-v1.0-hybrid, mrna17781.1-v1.0-hybrid, mrna18898.1-v1.0-hybrid, mrna18931.1-v1.0-hybrid, mrna18932.1-v1.0-hybrid, mrna19401.1-v1.0-hybrid, mrna22707.1-v1.0-hybrid, mrna22708.1-v1.0-hybrid, mrna23252.1-v1.0-hybrid, mrna26320.1-v1.0-hybrid, mrna26425.1-v1.0-hybrid, mrna26499.1-v1.0-hybrid, mrna34411.1-v1.0-hybrid, mrna34454.1-v1.0-hybrid, mrna34739.1-v1.0-hybrid, mrna34740.1-v1.0-hybrid, mrna34741.1-v1.0-hybrid, mrna34742.1-v1.0-hybrid, mrna34743.1-v1.0-hybrid, mrna34810.1-v1.0-hybrid, mrna34811.1-v1.0-hybrid, mrna34987.1-v1.0-hybrid

Pathway: Hydroxycinnamic acid serotonin amides biosynthesis
Plant Reactome R-FVE-1119344; GO: obsolete serotonin biosynthetic process from L-tryptophan (GO:0006587)

Parent pathway: Secondary metabolism